RNA processing > pre-mRNA splicing > spliceosome assembly and disassembly > RNA helicase activities
Ananas comosus, MapMan bin assignment (PLAZA 5.0)

Identifier: 16.2.7.1
Parent bin: RNA processing > pre-mRNA splicing > spliceosome assembly and disassembly
Child terms with annotated genes: RNA processing > pre-mRNA splicing > spliceosome assembly and disassembly > RNA helicase activities > RNA helicase (Brr2) (2); RNA processing > pre-mRNA splicing > spliceosome assembly and disassembly > RNA helicase activities > RNA helicase (Prp2) (3); RNA processing > pre-mRNA splicing > spliceosome assembly and disassembly > RNA helicase activities > RNA helicase (Prp16) (1); RNA processing > pre-mRNA splicing > spliceosome assembly and disassembly > RNA helicase activities > RNA helicase (Prp22) (2)

RNA processing > pre-mRNA splicing > spliceosome assembly and disassembly > RNA helicase activities > RNA helicase (Brr2) (2):
Aco003890 LOC109720142

RNA processing > pre-mRNA splicing > spliceosome assembly and disassembly > RNA helicase activities > RNA helicase (Prp2) (3):
- Aco017584
- Aco019517
- Aco025589

RNA processing > pre-mRNA splicing > spliceosome assembly and disassembly > RNA helicase activities > RNA helicase (Prp16) (1):
- Aco009016

RNA processing > pre-mRNA splicing > spliceosome assembly and disassembly > RNA helicase activities > RNA helicase (Prp22) (2):
Aco024486 LOC109717721
